MapMan bin: signalling > lipids;stress > biotic;major CHO metabolism > synthesis
Species: Chlamydomonas reinhardtii
Database: MapMan bin assignment (MapMan 3, JGI v5.5)
Parent bin: signalling > lipids;stress > biotic;major CHO metabolism

Genes assigned to this bin (2):
- CHLRE_04g221050v5 (uncharacterized protein)
- CHLRE_17g745697v5 (uncharacterized protein)
